Glycerophospholipid metabolism - Oceanispirochaeta crateris
KEGG pathway ock00564
Organism: Oceanispirochaeta crateris (Prokaryotes > Bacteria > Spirochaetota > Oceanispirochaeta)
Projected from a reference pathway through KEGG orthologs, so not all of it need apply to this organism.
Class: Metabolism > Lipid metabolism

## Reactions
* CDP-diacylglycerol => Phosphatidylglycerophosphate. CDP-diacylglycerol + sn-Glycerol 3-phosphate <=> CMP + Phosphatidylglycerophosphate (R01801, EC 2.7.8.5). Catalysed by CDP-diacylglycerol---glycerol-3-phosphate 3-phosphatidyltransferase: pgsA (EXM22_02570).
* Phosphatidylglycerol => Cardiolipin. 2 Phosphatidylglycerol <=> Cardiolipin + Glycerol (R07390, EC 2.7.8.-). Catalysed by cardiolipin synthase A/B: cls (EXM22_05125).
